Methylglyoxal Metabolism in Brachybacterium nesterenkovii CIP104813
Subsystem of EMBL GEMs Brachybacterium nesterenkovii CIP104813, a genome-scale metabolic model of Brachybacterium nesterenkovii CIP104813. It holds 4 reactions and 6 genes.
The model file names no subsystems; reactions are grouped by the subsystem or pathway that their identifiers have in BiGG, VMH, KEGG or MetaCyc, so a group may be only a fragment of its pathway.

- Dihydroxyacetone phosphate -> Methylglyoxal + Phosphate in the cytosol. Methylglyoxal synthase (EC 4.2.3.3), encoded by WP_087104936.1 (can also be spontaneous).
- H+ + Methylglyoxal + Nicotinamide adenine dinucleotide phosphate - reduced -> Acetol + Nicotinamide adenine dinucleotide phosphate in the cytosol. Aldose reductase (methylglyoxal) (EC 1.1.1.-), encoded by WP_087102300.1 or WP_087102958.1 or WP_087103203.1 or WP_087104032.1.
- H+ + Methylglyoxal + Nicotinamide adenine dinucleotide - reduced -> D-Lactaldehyde + Nicotinamide adenine dinucleotide in the cytosol. D-Lactaldehyde:NAD+ 1-oxidoreductase (EC 1.1.1.79), encoded by WP_087104909.1.
- H+ + Methylglyoxal + Nicotinamide adenine dinucleotide phosphate - reduced -> L-Lactaldehyde + Nicotinamide adenine dinucleotide phosphate in the cytosol. L-Lactaldehyde:NADP+ 1-oxidoreductase (EC 1.2.1.49), no gene assigned.